Organism: Plasmopara halstedii. Proteins placed by automatic annotation (unreviewed entries).

Sub-pathway: S-adenosyl-L-methionine from L-methionine
Step 1 of 1: methionine adenosyltransferase (EC 2.5.1.6). Genes: A0A0P1AIP8
  L-methionine + ATP + H2O = S-adenosyl-L-methionine + phosphate + diphosphate [RHEA:21080]

Pathway: S-adenosyl-L-methionine biosynthesis (amino-acid biosynthesis) in Plasmopara halstedii.
